Pathway: Flagellar assembly - Sphingopyxis macrogoltabida 203
KEGG pathway smaz02040
Organism: Sphingopyxis macrogoltabida 203 (Prokaryotes > Bacteria > Alphaproteobacteria > Sphingopyxis)
Genes are placed on KEGG's reference pathway by orthology. The organism may not use every step.
Class: Cellular Processes > Cell motility

## Genes
- LH19_23360: flagellar hook-basal body protein FliE [K02408]
- LH19_23365: flagellar M-ring protein FliF [K02409]
- LH19_23370: ABC transporter [K02410]
- LH19_23375: flagellar biosynthetic protein [K02411]
- fliI (LH19_23380): ATP synthase [K02412; EC 7.4.2.8]
- LH19_23390: hypothetical protein [K02414]
- LH19_23395: flagellar basal body-associated protein FliL [K02415]
- LH19_23400: surface presentation of antigens (SPOA) protein [K02416]
- LH19_23405: flagellar motor switch protein FliN [K02417]
- LH19_23410: flagellar biogenesis protein FliO [K02418]
- LH19_23415: flagellar biosynthesis protein flip [K02419]
- LH19_23420: flagellar biosynthesis protein FliQ [K02420]
- LH19_20325: flagellar biosynthesis protein FliQ [K02420]
- LH19_23425: flagellar biosynthesis protein FliR [K02421]
- LH19_20330: hypothetical protein [K02421]
- LH19_23535: flagellar biosynthesis protein FlhA [K02400]
- LH19_20340: flagellar biosynthesis protein FlhA [K02400]
- LH19_23430: flagellar biosynthesis protein FlhB [K02401]
- LH19_20335: hypothetical protein [K02401]
- LH19_23515: CRP/FNR family transcriptional regulator, anaerobic regulatory protein [K02386]
- flgB (LH19_23510): flagellar basal body rod protein FlgB [K02387]
- LH19_23505: flagellar basal body rod protein FlgC [K02388]
- LH19_23500: flagellar hook capping protein [K02389]
- LH19_23495: flagellar basal-body rod protein FlgG [K02390]
- LH19_23490: flagellar basal-body rod protein FlgF [K02391]
- flgG (LH19_23485): flagellar basal body rod protein FlgG [K02392]
- LH19_23480: flagellar L-ring protein FlgH [K02393]
- LH19_23475: flagellar P-ring protein FlgI [K02394]
- LH19_23470: peptidoglycan hydrolase [K02395]
- LH19_23465: flagellar hook-associated protein [K02396]
- LH19_23460: flagellin-like protein [K02397]
- LH19_23355: flagellin [K02406]
- LH19_23435: flagellar hook-associated 2-like protein [K02407]
- LH19_23440: flagellar protein FliS [K02422]
- LH19_23455: flagellar motor protein MotA [K02556]
- LH19_23450: flagellar motor protein MotB [K02557]
- LH19_23520: hypothetical protein [K02398]
- LH19_18185: RNA polymerase sigma factor RpoD [K03086]
- LH19_23445: sigma-54 dependent transcription regulator [K10941]
- LH19_24595: RNA polymerase sigma54 factor [K03092]
- LH19_23540: RNA polymerase sigma70 [K02405]
